Histidine metabolism - Candidatus Njordibacter sp. Uisw_002
KEGG pathway njo00340
Organism: Candidatus Njordibacter sp. Uisw_002 (Prokaryotes > Bacteria > other Gammaproteobacteria > Njordibacter)
Derived from the reference map by orthology, which does not show that the pathway is active here.
Only part of this genome's gene assignments is listed here.
Class: Metabolism > Amino acid metabolism

Histidine biosynthesis, PRPP => histidine (module M00026, complete in this genome)
1. 5-Phospho-alpha-D-ribose 1-diphosphate <=> 1-(5-Phospho-D-ribosyl)-ATP. 1-(5-Phospho-D-ribosyl)-ATP + Diphosphate <=> ATP + 5-Phospho-alpha-D-ribose 1-diphosphate (R01071, EC 2.4.2.17). Catalysed by ATP phosphoribosyltransferase: hisG (ABXT42_03250).
2. 1-(5-Phospho-D-ribosyl)-ATP => Phosphoribosyl-AMP. 1-(5-Phospho-D-ribosyl)-ATP + H2O <=> Phosphoribosyl-AMP + Diphosphate (R04035, EC 3.6.1.31). Catalysed by phosphoribosyl-ATP pyrophosphohydrolase: ABXT42_00200.
3. Phosphoribosyl-AMP => 5-(5-Phospho-D-ribosylaminoformimino)-1-(5-phosphoribosyl)-imidazole-4-carboxamide. Phosphoribosyl-AMP + H2O <=> 5-(5-Phospho-D-ribosylaminoformimino)-1-(5-phosphoribosyl)-imidazole-4-carboxamide (R04037, EC 3.5.4.19). Catalysed by phosphoribosyl-AMP cyclohydrolase: hisI (ABXT42_00195).
4. 5-(5-Phospho-D-ribosylaminoformimino)-1-(5-phosphoribosyl)-imidazole-4-carboxamide <=> N-(5'-Phospho-D-1'-ribulosylformimino)-5-amino-1-(5''-phospho-D-ribosyl)-4-imidazolecarboxamide (R04640, EC 5.3.1.16). Catalysed by phosphoribosylformimino-5-aminoimidazole carboxamide ribotide isomerase: hisA (ABXT42_00965), ABXT42_08315.
5. N-(5'-Phospho-D-1'-ribulosylformimino)-5-amino-1-(5''-phospho-D-ribosyl)-4-imidazolecarboxamide => D-erythro-1-(Imidazol-4-yl)glycerol 3-phosphate. N-(5'-Phospho-D-1'-ribulosylformimino)-5-amino-1-(5''-phospho-D-ribosyl)-4-imidazolecarboxamide + L-Glutamine <=> D-erythro-1-(Imidazol-4-yl)glycerol 3-phosphate + 1-(5'-Phosphoribosyl)-5-amino-4-imidazolecarboxamide + L-Glutamate (R04558, EC 4.3.2.10). Catalysed by imidazole glycerol-phosphate synthase subunit HisF: hisF (ABXT42_00970); imidazole glycerol-phosphate synthase subunit HisH: hisH (ABXT42_00960).
6. D-erythro-1-(Imidazol-4-yl)glycerol 3-phosphate => 3-(Imidazol-4-yl)-2-oxopropyl phosphate. D-erythro-1-(Imidazol-4-yl)glycerol 3-phosphate <=> 3-(Imidazol-4-yl)-2-oxopropyl phosphate + H2O (R03457, EC 4.2.1.19). Catalysed by imidazoleglycerol-phosphate dehydratase: hisB (ABXT42_00955).
7. 3-(Imidazol-4-yl)-2-oxopropyl phosphate <=> L-Histidinol phosphate. L-Histidinol phosphate + 2-Oxoglutarate <=> 3-(Imidazol-4-yl)-2-oxopropyl phosphate + L-Glutamate (R03243, EC 2.6.1.9). Catalysed by histidinol-phosphate aminotransferase: hisC (ABXT42_08850).
8. L-Histidinol phosphate => L-Histidinol. L-Histidinol phosphate + H2O <=> L-Histidinol + Orthophosphate (R03013, EC 3.1.3.15). Catalysed by histidinol-phosphatase: ABXT42_10500.
9. L-Histidinol => L-Histidinal. L-Histidinol + NAD+ <=> L-Histidinal + NADH + H+ (R03012, EC 1.1.1.23). Catalysed by histidinol dehydrogenase: hisD (ABXT42_03255).
10. L-Histidinal => L-Histidine. L-Histidinal + H2O + NAD+ <=> L-Histidine + NADH + H+ (R01163, EC 1.1.1.23). Catalysed by histidinol dehydrogenase: hisD.

Further reactions
  N-Formyl-L-glutamate => L-Glutamate. N-Formyl-L-glutamate + H2O <=> Formate + L-Glutamate (R00525, EC 3.5.1.68). Catalysed by N-formylglutamate deformylase: hutG (ABXT42_11055).
  L-Glutamate + L-Cysteine => gamma-L-Glutamyl-L-cysteine. ATP + L-Glutamate + L-Cysteine <=> ADP + Orthophosphate + gamma-L-Glutamyl-L-cysteine (R00894, EC 6.3.2.2). Catalysed by glutamate---cysteine ligase: gshA (ABXT42_11420).
  Imidazole-4-acetaldehyde => Imidazole-4-acetate. Imidazole-4-acetaldehyde + NAD+ + H2O <=> Imidazole-4-acetate + NADH + H+ (R04065, EC 1.2.1.3). Catalysed by aldehyde dehydrogenase (NAD+): ABXT42_07880, ABXT42_07910, ABXT42_08280.

Modules complete in this genome
  Histidine biosynthesis, PRPP => histidine (M00026)
